Isopentenyl diphosphate biosynthesis via mevalonate pathway in Oncorhynchus tshawytscha

Class: Isoprenoid biosynthesis. Proteins placed by automatic annotation (unreviewed entries).

Sub-pathway: isopentenyl diphosphate from (R)-mevalonate
Step 1 of 3: mevalonate kinase (EC 2.7.1.36). Genes: MVK (A0A8C8IUD6)
  (R)-mevalonate + ATP = (R)-5-phosphomevalonate + ADP + H(+) [RHEA:17065]
Step 2 of 3: phosphomevalonate kinase (EC 2.7.4.2). Genes: PMVK (A0A8C8GAX8)
  (R)-5-phosphomevalonate + ATP = (R)-5-diphosphomevalonate + ADP [RHEA:16341]

Not placed at a step:
Other members. Genes: PMVK (A0A8C8LV44)
